Organism: Sorghum bicolor
Source: MapMan bin assignment (PLAZA 5.0)

Genes assigned to this bin (1):
- LOC8060478 (tRNA (guanine-N(7)-)-methyltransferase non-catalytic subunit wdr4)

MapMan bin: RNA processing > RNA modification > tRNA methylation > TRM8-TRM82 tRNA guanosine-methyltransferase complex > component TRM82
Identifier: 16.5.7.3.2
Parent bin: RNA processing > RNA modification > tRNA methylation > TRM8-TRM82 tRNA guanosine-methyltransferase complex
